Organism: Mus musculus (translated from human by orthology)

Regulation collected from pathway and interaction resources:
Phosphorylation at Ser17 by Cdk5 [PhosphoSite]

Target: XP+001480843
Identifier: XP_001480843